# RNA degradation - Pseudomonas imrae
KEGG pathway pim03018
Organism: Pseudomonas imrae (Prokaryotes > Bacteria > other Gammaproteobacteria > Pseudomonas)
Genes are placed on KEGG's reference pathway by orthology. The organism may not use every step.
Only part of this genome's gene assignments is listed here.
Class: Genetic Information Processing > Folding, sorting and degradation

[Genes]
* ppk1 (OQ460_24635): polyphosphate kinase [K00937; EC 2.7.4.1]
* pnp (OQ460_04790): polyribonucleotide nucleotidyltransferase [K00962; EC 2.7.7.8]
* eno (OQ460_19345): enolase 1/2/3 [K01689; EC 4.2.1.11]
* rho (OQ460_24570): transcription termination factor Rho [K03628]
* hfq (OQ460_03400): host factor-I protein [K03666]
* rhlB (OQ460_20560): ATP-dependent RNA helicase RhlB [K03732; EC 5.6.2.7]
* dnaK (OQ460_04680): molecular chaperone DnaK [K04043]
* groL (OQ460_06320): chaperonin GroEL [K04077; EC 5.6.1.7]
* rne (OQ460_07785): ribonuclease E [K08300; EC 3.1.26.12]
* rnr (OQ460_03455): ribonuclease R [K12573; EC 3.1.13.1]
